Polypeptide chain elongation in Candidatus Rhodoluna planktonica

Class: Protein biosynthesis. Proteins placed by automatic annotation (unreviewed entries).

Other members. Genes: efp (A4Z71_03525, A0A1D9DZ17)
